# Protein biosynthesis > ribosome biogenesis > large ribosomal subunit (LSU) > LSU processome > pre-60S ribosomal subunit nuclear export > NOC export complexes

Organism: Allium sativum
Source: MapMan bin assignment (PLAZA 5.0)

Protein biosynthesis > ribosome biogenesis > large ribosomal subunit (LSU) > LSU processome > pre-60S ribosomal subunit nuclear export > NOC export complexes > component NOC1/SWA2 (1):
Asa2G00259

Protein biosynthesis > ribosome biogenesis > large ribosomal subunit (LSU) > LSU processome > pre-60S ribosomal subunit nuclear export > NOC export complexes > component NOC2 (7):
- Asa8G03530
- Asa0G03425
- Asa0G02090
- Asa3G00762
- Asa8G04009
- Asa0G01965
- Asa3G02410

Protein biosynthesis > ribosome biogenesis > large ribosomal subunit (LSU) > LSU processome > pre-60S ribosomal subunit nuclear export > NOC export complexes > component NOC3 (1):
- Asa4G03156

Identifier: 17.1.2.2.2.1
Parent bin: Protein biosynthesis > ribosome biogenesis > large ribosomal subunit (LSU) > LSU processome > pre-60S ribosomal subunit nuclear export
Child terms with annotated genes: Protein biosynthesis > ribosome biogenesis > large ribosomal subunit (LSU) > LSU processome > pre-60S ribosomal subunit nuclear export > NOC export complexes > component NOC1/SWA2 (1); Protein biosynthesis > ribosome biogenesis > large ribosomal subunit (LSU) > LSU processome > pre-60S ribosomal subunit nuclear export > NOC export complexes > component NOC2 (7); Protein biosynthesis > ribosome biogenesis > large ribosomal subunit (LSU) > LSU processome > pre-60S ribosomal subunit nuclear export > NOC export complexes > component NOC3 (1)
